hypusine biosynthesis

Organism: Arabidopsis thaliana Ler
Source: LerCyc enzyme list, placed on PMN pathways by enzyme name (computationally predicted pathway/genome database)

Reactions in order:
1. spermidine + NAD+ => (E)-(4-aminobutylidene)(3-aminopropyl)amine + NADH + H+ (RXN-13414)
   enzyme: deoxyhypusine synthase, encoded by GENE-AXX17_AT5G05420
2. (E)-(4-aminobutylidene)(3-aminopropyl)amine + a [deoxyhypusine synthase]-L-lysine => a [deoxyhypusine synthase]-N-(4-aminobutylidene)-lysine + propane-1,3-diamine (RXN-13415)
   enzyme: deoxyhypusine synthase, encoded by GENE-AXX17_AT5G05420
3. a [deoxyhypusine synthase]-N-(4-aminobutylidene)-lysine + an [eIF5A-precursor]-lysine => an [eIF5A-precursor]-N-(4-aminobutylidene)-lysine + a [deoxyhypusine synthase]-L-lysine + H+ (RXN-13416)
   enzyme: deoxyhypusine synthase, encoded by GENE-AXX17_AT5G05420
4. an [eIF5A-precursor]-N-(4-aminobutylidene)-lysine + NADH + H+ => an [eIF5A-precursor]-deoxyhypusine + NAD+ (RXN-13417)
   enzyme: deoxyhypusine synthase, encoded by GENE-AXX17_AT5G05420
5. an [eIF5A-precursor]-deoxyhypusine + dioxygen + a reduced two electron carrier => an [eIF5A]-hypusine + H2O + an oxidized electron carrier (EC 1.14.99.29; DEOXYHYPUSINE-MONOOXYGENASE-RXN)
   enzyme: deoxyhypusine hydroxylase, encoded by GENE-AXX17_AT3G56830, GENE-AXX17_AT3G52740

Genes (3): GENE-AXX17_AT5G05420, GENE-AXX17_AT3G56830, GENE-AXX17_AT3G52740

Identifier: PWY-5905
Pathway class: Modification of Amino Acid Within Proteins
Evidence in the reference record: computational

Summary (from the reference record of this pathway):
The eucaryotic translation initiation factor 5A (elF-5A) present in all eucaryotic cells undergo post translational modification to become activate, which then participates in the initiation of protein synthesis. The elF-5A modification involves the addition of a butylamine residue derived from spermidine to a highly conserved lysine in the elF-5A [PMID 11278418]. This results in the formation of an unusual amino acid called hypusine and yields the activated elF-5A. The biosynthesis of hypusine occurs exclusively in this protein by two enzymatic steps, the first being deoxyhypusine synthase and the second being deoxyhypusine hydroxylase [PMID 10542236]. The biosynthesis of hypusine involves two enzymatic steps, the first of these enzymes have been isolated and characterized from several plants and homologue's for the second have been identified in Arabidopsis and Oryza genome sequence, though their isolation has not been done yet. In tomato, the finding that there is an increase in the abundance of DHS mRNA as well as elf5A mRNA senescing flowers and fruits as well as environmentally stressed leaves indicates that this enzyme plays a role in programmed cell death [PMID 11278418]. The antisense suppression of deoxyhypusine synthase in tomato dealys fruit softening and alters growth and development [PMID 15951486]. The biosynthesis of hypusine is found in eukaryotes and the DHS and DOHH enzymes are highly conserved indicating that the fundamental cellular function of elF5A is maintained in mammalian cell proliferation. The strict substrate specificity for hypusine modification provides a window for drug targeting of the enzymes involved in biosynthesis particularly in aberrant cell proliferation [PMID 17476569].
